Aromatic Compound degradation in Lysinimicrobium subtropicum NBRC 109396
Subsystem of EMBL GEMs Lysinimicrobium subtropicum NBRC 109396, a genome-scale metabolic model of Lysinimicrobium subtropicum NBRC 109396. It holds 3 reactions and 1 gene.
The model file names no subsystems; reactions are grouped by the subsystem or pathway that their identifiers have in BiGG, VMH, KEGG or MetaCyc, so a group may be only a fragment of its pathway.

- CoA + 4 H+ + O-Succinylbenzoyl-CoA <-> Succinyl-CoA + Benzoyl-CoA in the cytosol. Benzoylsuccinyl-CoA thiolase, no gene assigned.
- 4 H+ + Succinyl-CoA + Benzoate <-> Succinate + Benzoyl-CoA in the cytosol. Succinyl:benzoate CoA transferase, no gene assigned.
- H2O + NAD+ + Benzaldehyde -> 2 H+ + NADH + Benzoate in the cytosol. Benzaldehyde dehydrogenase (EC 1.2.1.29), encoded by WP_062305536.1.